Target: Herc2
Organism: Rattus norvegicus (translated from human by orthology)
Identifier: A0A0G2JUC9

Regulation collected from pathway and interaction resources:
1. A6J4J4 activates Herc2 [SPIKE; PMID 20023648]
2. Atr activates Herc2 [SPIKE; PMID 20023648]
3. Prkdc activates Herc2 [SPIKE; PMID 20023648]
4. Signalling regulators without a cited paper, each activates Herc2: Cdc14b [Wang]
5. A0A0G2JSI8 regulates transcription of Herc2 [HTRIdb; PMID 20610535]
6. E2f4 regulates transcription of Herc2 [HTRIdb; PMID 17531812]
7. Foxp3 regulates transcription of Herc2 [HTRIdb; PMID 20554955]
8. Hltf regulates transcription of Herc2 [TRRUST; PMID 22234890]
9. Lef1 induces transcription of Herc2 [TRRUST, DoRothEA confidence D; PMID 22234890]
10. Mitf induces transcription of Herc2 [PAZAR, TRRUST, DoRothEA confidence A; PMID 22234890]
11. Binding partners, no direction known: Cdc42 [SPIKE; PMID 20936779]; Dbnl [HINT, IntAct, SPIKE; PMID 17353931, 33961781]; Disc1 [HINT, SPIKE; PMID 33961781, 17145710]